IMP biosynthesis via salvage pathway in Rubellimicrobium thermophilum DSM 16684

Class: Purine metabolism. Proteins placed by automatic annotation (unreviewed entries).

Sub-pathway: IMP from hypoxanthine
Step 1 of 1: hypoxanthine phosphoribosyltransferase (EC 2.4.2.8). Genes: ruthe_00979 (S9S7L2)
  IMP + diphosphate = hypoxanthine + 5-phospho-alpha-D-ribose 1-diphosphate [RHEA:17973]
  GMP + diphosphate = guanine + 5-phospho-alpha-D-ribose 1-diphosphate [RHEA:25424]
